Solute transport > carrier-mediated transport > MOP superfamily
Saccharum spontaneum, MapMan bin assignment (PLAZA 5.0)

Identifier: 24.2.4
Parent bin: Solute transport > carrier-mediated transport
Child terms with annotated genes: Solute transport > carrier-mediated transport > MOP superfamily > MATE family (179); Solute transport > carrier-mediated transport > MOP superfamily > lipid-linked oligosaccharide transporter (RFT) (2)

Solute transport > carrier-mediated transport > MOP superfamily > MATE family (179):
Sspon.01G0004570-1A, Sspon.01G0004570-2B, Sspon.01G0004570-3C, Sspon.01G0004810-1A, Sspon.01G0004810-2C, Sspon.01G0004810-3D, Sspon.01G0015970-1A, Sspon.01G0015970-1P, Sspon.01G0015970-1T, Sspon.01G0015970-2B, Sspon.01G0015970-3C, Sspon.01G0015970-4D, Sspon.01G0017840-1A, Sspon.01G0017840-1P, Sspon.01G0017840-2B, Sspon.01G0017840-3C, Sspon.01G0022150-1A, Sspon.01G0022150-2B, Sspon.01G0022150-3C, Sspon.01G0022150-4D, Sspon.01G0022160-1A, Sspon.01G0022160-1P, Sspon.01G0022160-1T, Sspon.01G0022160-2B, Sspon.01G0022160-3C,
Sspon.01G0022160-4D, Sspon.01G0022180-2B, Sspon.01G0022180-3C, Sspon.01G0022180-4D, Sspon.01G0022190-1A, Sspon.01G0022190-2B, Sspon.01G0022190-3C, Sspon.01G0022190-4D, Sspon.01G0023680-1A, Sspon.01G0023680-2B, Sspon.01G0023680-3C, Sspon.01G0023680-4D, Sspon.01G0032060-1A, Sspon.01G0032060-2D, Sspon.01G0032210-1A, Sspon.01G0032770-1A, Sspon.01G0032770-1T, Sspon.01G0032770-2B, Sspon.01G0032770-3D, Sspon.01G0032800-1A, Sspon.01G0033630-1A, Sspon.01G0033630-1P, Sspon.01G0037370-1B, Sspon.01G0037370-2C, Sspon.01G0037370-3D,
Sspon.01G0037470-1B, Sspon.01G0037470-1P, Sspon.01G0037470-2D, Sspon.01G0044630-2D, Sspon.01G0053440-1C, Sspon.01G0053440-2D, Sspon.01G0060270-1D, Sspon.02G0000030-1A, Sspon.02G0000040-1A, Sspon.02G0006660-1A, Sspon.02G0006660-2C, Sspon.02G0006660-3D, Sspon.02G0007020-1A, Sspon.02G0007020-2B, Sspon.02G0007020-3C, Sspon.02G0007020-4D, Sspon.02G0008530-4D, Sspon.02G0012740-1A, Sspon.02G0012740-1T, Sspon.02G0012740-2B, Sspon.02G0012740-2T, Sspon.02G0012740-3C, Sspon.02G0012740-4D, Sspon.02G0012760-1A, Sspon.02G0012760-2D,
Sspon.02G0026060-1A, Sspon.02G0026060-2B, Sspon.02G0026060-3C, Sspon.02G0026060-4D, Sspon.02G0031570-1A, Sspon.02G0031570-2B, Sspon.02G0031570-3C, Sspon.03G0005690-1A, Sspon.03G0005690-2B, Sspon.03G0005690-3C, Sspon.03G0009140-1A, Sspon.03G0009140-2C, Sspon.03G0015250-1A, Sspon.03G0015250-2C, Sspon.03G0016890-1A, Sspon.03G0016890-2C, Sspon.03G0016890-3D, Sspon.04G0006400-1A, Sspon.04G0006400-1P, Sspon.04G0006400-2B, Sspon.04G0006400-3D, Sspon.04G0013350-1A, Sspon.04G0013350-1P, Sspon.04G0013350-2B, Sspon.04G0013350-3D,
Sspon.04G0013360-1A, Sspon.04G0013360-2B, Sspon.04G0019950-1A, Sspon.04G0019950-1P, Sspon.04G0019950-2D, Sspon.04G0019990-2C, Sspon.04G0026740-1B, Sspon.04G0026740-2D, Sspon.04G0030470-1C, Sspon.04G0030470-2D, Sspon.05G0020500-1A, Sspon.05G0020500-1P, Sspon.05G0020500-2B, Sspon.05G0020500-2P, Sspon.05G0020500-3C, Sspon.05G0020500-3P, Sspon.05G0020500-4D, Sspon.05G0020500-4P, Sspon.05G0020500-5P, Sspon.05G0020500-6P, Sspon.05G0026590-1B, Sspon.05G0026590-2C, Sspon.06G0000190-1A, Sspon.06G0000190-1P, Sspon.06G0000190-2C,
Sspon.06G0000190-2P, Sspon.06G0000190-3D, Sspon.06G0003750-1A, Sspon.06G0003750-1P, Sspon.06G0003750-2C, Sspon.06G0003750-2P, Sspon.06G0003750-3D, Sspon.06G0004010-1A, Sspon.06G0004010-1P, Sspon.06G0004010-2B, Sspon.06G0004010-3C, Sspon.06G0004010-4D, Sspon.06G0004020-1A, Sspon.06G0004020-2B, Sspon.06G0004020-3D, Sspon.06G0004720-1A, Sspon.06G0004720-1P, Sspon.06G0004720-2C, Sspon.06G0004720-3D, Sspon.06G0009290-1A, Sspon.06G0009290-2B, Sspon.06G0009290-3D, Sspon.06G0012640-1A, Sspon.06G0012640-2B, Sspon.06G0012640-3C,
Sspon.06G0012640-4D, Sspon.06G0012730-1A, Sspon.07G0009860-1A, Sspon.07G0009860-2B, Sspon.07G0009860-3C, Sspon.07G0009880-1A, Sspon.07G0009890-1A, Sspon.07G0016730-1A, Sspon.07G0016730-1P, Sspon.07G0016730-2B, Sspon.07G0016730-3C, Sspon.07G0016730-4D, Sspon.07G0021920-1B, Sspon.07G0021920-2C, Sspon.07G0021920-3D, Sspon.07G0031670-1C, Sspon.08G0001870-1A, Sspon.08G0001870-1P, Sspon.08G0001870-2B, Sspon.08G0001870-3C, Sspon.08G0007340-1A, Sspon.08G0007340-2B, Sspon.08G0007340-3C, Sspon.08G0007340-4D, Sspon.08G0008790-1A,
Sspon.08G0008790-1P, Sspon.08G0008790-2B, Sspon.08G0008790-3C, Sspon.08G0008790-4D

Solute transport > carrier-mediated transport > MOP superfamily > lipid-linked oligosaccharide transporter (RFT) (2):
Sspon.02G0007540-3C, Sspon.02G0007540-1A
